# Secondary metabolism > phenolics > flavonoid biosynthesis > polyketide/acetate pathway > acetyl-CoA carboxylase (ACC)

Organism: Marchantia polymorpha
Source: MapMan bin assignment (PLAZA 5.0)

Genes assigned to this bin (1):
- Mapoly0002s0049

Identifier: 9.2.2.1.4
Parent bin: Secondary metabolism > phenolics > flavonoid biosynthesis > polyketide/acetate pathway
